Organism: Rattus norvegicus (translated from human by orthology)
Evidence: text mining, prediction, high-throughput screens or automatic expansion of pathway diagrams; not curated as such by hand

Text-mined or predicted regulation:
1. Transcription factors without a cited paper, each regulates transcription of [this gene product]: A0A8I5ZMQ8, Mitf [PAZAR, DoRothEA confidence D]

Target: Zfp494
Identifier: F1LU86